# Lipid metabolism > fatty acid biosynthesis > acetyl-CoA generation

Organism: Lonicera japonica
Source: MapMan bin assignment (PLAZA 5.0)

Lipid metabolism > fatty acid biosynthesis > acetyl-CoA generation > plastidial pyruvate kinase (5):
Lj1C1010T9, Lj2A244T66, Lj3A914G82, Lj5C221T14, Lj6A651G58

Lipid metabolism > fatty acid biosynthesis > acetyl-CoA generation > plastidial pyruvate dehydrogenase complex (8):
Lju926C12G2, Lj9P196T8, Lj2P303T12, Lj2A152G22, Lj6A688T83, Lj3A1017T53, Lj7A293T49, Lj9C219G1

Lipid metabolism > fatty acid biosynthesis > acetyl-CoA generation > plastidial acetyl-CoA synthetase (1):
Lj7C620T2

Lipid metabolism > fatty acid biosynthesis > acetyl-CoA generation > malonyl-CoA decarboxylase (1):
Lj1C1235T17

Identifier: 5.1.2
Parent bin: Lipid metabolism > fatty acid biosynthesis
Child terms with annotated genes: Lipid metabolism > fatty acid biosynthesis > acetyl-CoA generation > plastidial pyruvate kinase (5); Lipid metabolism > fatty acid biosynthesis > acetyl-CoA generation > plastidial pyruvate dehydrogenase complex (8); Lipid metabolism > fatty acid biosynthesis > acetyl-CoA generation > plastidial acetyl-CoA synthetase (1); Lipid metabolism > fatty acid biosynthesis > acetyl-CoA generation > malonyl-CoA decarboxylase (1)
